Organism: Kangsaoukella pontilimi. Proteins placed by automatic annotation (unreviewed entries).

Sub-pathway: (R)-lactate from methylglyoxal
Step 2 of 2: hydroxyacylglutathione hydrolase (EC 3.1.2.6). Genes: gloB (GQ651_11625, A0A7C9MGP8)
  an S-(2-hydroxyacyl)glutathione + H2O = a 2-hydroxy carboxylate + glutathione + H(+) [RHEA:21864]

Pathway: methylglyoxal degradation (secondary metabolite metabolism) in Kangsaoukella pontilimi.
